A KEGG organism pathway
Organism: Bifidobacterium aquikefiricola (Prokaryotes > Bacteria > Actinomycetota > Bifidobacterium)
Derived from the reference map by orthology, which does not show that the pathway is active here.
Only part of this genome's gene assignments is listed here.

Reaction sequence 1 (genes listed for only part of it):
(1) Glycerone phosphate <=> D-Glyceraldehyde 3-phosphate. D-Glyceraldehyde 3-phosphate <=> Glycerone phosphate (R01015, EC 5.3.1.1). Catalysed by triosephosphate isomerase (TIM): tpiA (QN215_04330).
(2) D-Glyceraldehyde 3-phosphate <=> 3-Phospho-D-glyceroyl phosphate. D-Glyceraldehyde 3-phosphate + Orthophosphate + NAD+ <=> 3-Phospho-D-glyceroyl phosphate + NADH + H+ (R01061, EC 1.2.1.12). Catalysed by glyceraldehyde 3-phosphate dehydrogenase (phosphorylating): gap (QN215_06000).
(3) 3-Phospho-D-glyceroyl phosphate <=> 3-Phospho-D-glycerate. Reaction R01512.
(4) 3-Phospho-D-glycerate <=> 2-Phospho-D-glycerate. Reaction R01518.
(5) 2-Phospho-D-glycerate <=> Phosphoenolpyruvate. 2-Phospho-D-glycerate <=> Phosphoenolpyruvate + H2O (R00658, EC 4.2.1.11). Catalysed by enolase 1/2/3: eno (QN215_00540), eno (QN215_02505), eno (QN215_05070).
(6) Phosphoenolpyruvate => Pyruvate. ATP + Pyruvate <=> ADP + Phosphoenolpyruvate (R00200, EC 2.7.1.40). Catalysed by pyruvate kinase: pyk (QN215_05245).

Reaction sequence 2 (genes listed for only part of it):
(1) alpha-D-Glucose => alpha-D-Glucose 6-phosphate. Reaction R01786 or R02189 or R09085.
(2) alpha-D-Glucose 6-phosphate <=> D-Fructose 6-phosphate (R13199, EC 5.3.1.9). Catalysed by glucose-6-phosphate isomerase: pgi (QN215_02525).
(3) D-Fructose 6-phosphate => D-Fructose 1,6-bisphosphate. Reaction R00756 or R05805.
(4) D-Fructose 1,6-bisphosphate <=> Glycerone phosphate + D-Glyceraldehyde 3-phosphate (R01068, EC 4.1.2.13). Catalysed by fructose-bisphosphate aldolase, class II: fbaA (QN215_01705).
(5) Glycerone phosphate <=> D-Glyceraldehyde 3-phosphate. Reaction R01015 (tpiA), as in step 1 of reaction sequence 1.
(6) D-Glyceraldehyde 3-phosphate <=> 3-Phospho-D-glyceroyl phosphate. Reaction R01061 (gap), as in step 2 of reaction sequence 1.
(7) 3-Phospho-D-glyceroyl phosphate <=> 3-Phospho-D-glycerate. Reaction R01512.
(8) 3-Phospho-D-glycerate <=> 2-Phospho-D-glycerate. Reaction R01518.
(9) 2-Phospho-D-glycerate <=> Phosphoenolpyruvate. Reaction R00658 (eno), as in step 5 of reaction sequence 1.
(10) Phosphoenolpyruvate => Pyruvate. Reaction R00200 (pyk), as in step 6 of reaction sequence 1.

Further reactions:
  Enzyme N6-(dihydrolipoyl)lysine <=> Enzyme N6-(lipoyl)lysine. Enzyme N6-(dihydrolipoyl)lysine + NAD+ <=> Enzyme N6-(lipoyl)lysine + NADH + H+ (R07618, EC 1.8.1.4). Catalysed by dihydrolipoyl dehydrogenase: lpdA (QN215_06375).
  alpha-D-Glucose 6-phosphate <=> beta-D-Glucose 6-phosphate (R02739, EC 5.3.1.9). Catalysed by glucose-6-phosphate isomerase: pgi.
  alpha-D-Glucose 6-phosphate <=> beta-D-Fructose 6-phosphate (R02740, EC 5.3.1.9). Catalysed by glucose-6-phosphate isomerase: pgi.
  Ethanol <=> Acetaldehyde. Ethanol + NAD+ <=> Acetaldehyde + NADH + H+ (R00754, EC 1.1.1.1). Catalysed by acetaldehyde dehydrogenase / alcohol dehydrogenase: adhE (QN215_07455), adhE (QN215_09875).
  D-Glucose 1-phosphate <=> alpha-D-Glucose 6-phosphate (R00959, EC 5.4.2.2). Catalysed by phosphoglucomutase: pgm (QN215_02905).

Name of this pathway: Glycolysis / Gluconeogenesis - Bifidobacterium aquikefiricola
KEGG pathway baqk00010
Class: Metabolism > Carbohydrate metabolism

Modules complete in this genome:
  Glycolysis, core module involving three-carbon compounds (M00002)
